One subsystem of Aeromonas_bestiarum_S12_bc12__testmultiplegenomes_RAST_fbamodel_SEED_model (TheMEMOLab/SalmonMicrobialGenomeAtlas_SMGA), a genome-scale metabolic model of Aeromonas bestiarum: 21 reactions and 22 genes.
The model file names no subsystems; reactions are grouped by the subsystem or pathway that their identifiers have in BiGG, VMH, KEGG or MetaCyc, so a group may be only a fragment of its pathway.

reaction | equation | compartment | EC | gene rule | PMID
phosphoenolpyruvate D arabinose 5 phosphate C 1 carboxyvinyltransferase phosphate hydrolysing 2 carboxy 2 oxoethyl forming | H2O + Phosphoenolpyruvate + D-Arabinose5-phosphate → Phosphate + 3-Deoxy-D-manno-octulosonate8-phosphate | cytosol_0 | 2.5.1.55, 4.1.2.16 | Aeromonas_bestiarum_S12_bc12__testmultiplegenomes.RAST.CDS.1108 | -
3-Deoxy-D-manno-octulosonate-8-phosphate 8-phosphohydrolase | H2O + 3-Deoxy-D-manno-octulosonate8-phosphate → Phosphate + KDO | cytosol_0 | 3.1.3.45 | Aeromonas_bestiarum_S12_bc12__testmultiplegenomes.RAST.CDS.282 | -
CTP:3-deoxy-D-manno-octulosonate cytidylyltransferase | CTP + KDO → PPi + H+ + CMP-KDO | cytosol_0 | 2.7.7.38 | Aeromonas_bestiarum_S12_bc12__testmultiplegenomes.RAST.CDS.1486 | -
CMP 3 deoxy D manno oct 2 ulosonate KDO lipid IVA 3 deoxy D manno oct 2 ulosonate transferase | CMP-KDO + KDO-lipid IV(A) ⇌ CMP + H+ + kdo2-lipid iva | cytosol_0 | 2.4.99.13 | Aeromonas_bestiarum_S12_bc12__testmultiplegenomes.RAST.CDS.4333 | -
Endotoxin Synthesis (lauroyl transferase) | kdo2-lipid iva + Dodecanoyl-ACP → Lauroyl-KDO2-lipid IV(A) + ACP | cytosol_0 | 2.3.1.-, 2.3.1.241 | Aeromonas_bestiarum_S12_bc12__testmultiplegenomes.RAST.CDS.2307 or Aeromonas_bestiarum_S12_bc12__testmultiplegenomes.RAST.CDS.2306 or Aeromonas_bestiarum_S12_bc12__testmultiplegenomes.RAST.CDS.480 | -
Endotoxin Synthesis (myristoyl transferase) | Lauroyl-KDO2-lipid IV(A) + Myristoyl-ACP → kdo2-lipid a + ACP | cytosol_0 | 2.3.1.- | unknown gene | -
CMP 3 deoxy D manno oct 2 ulosonate lipid IVA 3 deoxy D manno oct 2 ulosonate transferase | CMP-KDO + Lipid IV(A) ⇌ CMP + H+ + KDO-lipid IV(A) | cytosol_0 | 2.4.99.12 | Aeromonas_bestiarum_S12_bc12__testmultiplegenomes.RAST.CDS.4333 | -
ATP KDO lipid IVA 3 deoxy alpha D manno oct 2 ulopyranose 4 phosphotransferase | ATP + KDO-lipid IV(A) → ADP + H+ + 4-O-Phospho-alpha-Kdo-(2->6)-lipid IVA | cytosol_0 | 2.7.1.166 | Aeromonas_bestiarum_S12_bc12__testmultiplegenomes.RAST.CDS.4387 | -
D glycero beta D manno heptose 7 phosphate aldose ketose isomerase | Sedoheptulose7-phosphate ⇌ D-Glycero-D-manno-heptose7-phosphate | cytosol_0 | 5.3.1.28 | Aeromonas_bestiarum_S12_bc12__testmultiplegenomes.RAST.CDS.2766 | -
ATP D glycero beta D manno heptose 7 phosphate 1 phosphotransferase | ATP + D-Glycero-D-manno-heptose7-phosphate → ADP + H+ + D-Glycero-D-manno-heptose1-7-bisphosphate | cytosol_0 | 2.7.1.167 | Aeromonas_bestiarum_S12_bc12__testmultiplegenomes.RAST.CDS.481 or Aeromonas_bestiarum_S12_bc12__testmultiplegenomes.RAST.CDS.481 | -
D glycero beta D manno heptose 1 7 bisphosphate 7 phosphohydrolase | H2O + D-Glycero-D-manno-heptose1-7-bisphosphate → Phosphate + D-Glycero-D-manno-heptose1-phosphate | cytosol_0 | 3.1.3.82 | Aeromonas_bestiarum_S12_bc12__testmultiplegenomes.RAST.CDS.195 | -
ATP D glycero beta D manno heptose 1 phosphate adenylyltransferase | ATP + D-Glycero-D-manno-heptose1-phosphate → PPi + ADP-D-glycero-D-manno-heptose | cytosol_0 | 2.7.7.70 | Aeromonas_bestiarum_S12_bc12__testmultiplegenomes.RAST.CDS.481 or Aeromonas_bestiarum_S12_bc12__testmultiplegenomes.RAST.CDS.481 | -
ADP-D-glycero-D-manno-heptose 6-epimerase | ADP-D-glycero-D-manno-heptose ⇌ ADP-L-glycero-D-manno-heptose | cytosol_0 | 5.1.3.20 | Aeromonas_bestiarum_S12_bc12__testmultiplegenomes.RAST.CDS.13 | -
3 Hydroxytetradecanoly acyl carrier protein UDP N acetyl glucosamine 3 O 3 hydroxytetradecanoyltransferase | UDP-N-acetylglucosamine + H+ + HMA → UDP-3-O-(beta-hydroxymyristoyl)-N-acetylglucosamine + ACP | cytosol_0 | 2.3.1.129 | Aeromonas_bestiarum_S12_bc12__testmultiplegenomes.RAST.CDS.3226 or (Aeromonas_bestiarum_S12_bc12__testmultiplegenomes.RAST.CDS.2150 or Aeromonas_bestiarum_S12_bc12__testmultiplegenomes.RAST.CDS.863 or Aeromonas_bestiarum_S12_bc12__testmultiplegenomes.RAST.CDS.864) | -
UDP 3 O 3R 3 hydroxymyristoyl N acetylglucosamine amidohydrolase | H2O + UDP-3-O-(beta-hydroxymyristoyl)-N-acetylglucosamine ⇌ Acetate + UDP-3-O-(beta-hydroxymyristoyl)-D-glucosamine | cytosol_0 | 3.5.1.108 | Aeromonas_bestiarum_S12_bc12__testmultiplegenomes.RAST.CDS.375 | -
3R 3 hydroxymyristoyl acyl carrier protein UDP 3 O 3R 3 hydroxymyristoyl alpha D glucosamine N acetyltransferase | UDP-3-O-(beta-hydroxymyristoyl)-D-glucosamine + HMA → UDP-2,3-bis(3-hydroxytetradecanoyl)glucosamine + ACP | cytosol_0 | 2.3.1.191 | Aeromonas_bestiarum_S12_bc12__testmultiplegenomes.RAST.CDS.3228 | -
UDP 2 3 bis3 hydroxytetradecanoylglucosamine 2 3 bis 3 hydroxytetradecanoyl alpha D glucosaminyl 1 phosphate 2 3 bis3 hydroxytetradecanoyl glucosaminyltransferase | UDP-2,3-bis(3-hydroxytetradecanoyl)glucosamine + Lipid X ⇌ UDP + Lipid A disaccharide | cytosol_0 | 2.4.1.182 | Aeromonas_bestiarum_S12_bc12__testmultiplegenomes.RAST.CDS.3225 | -
ATP 2 3 2 3 tetrakis3 hydroxytetradecanoyl D glucosaminyl beta D 1 6 glucosaminyl alpha phosphate 4 O phosphotransferase | ATP + Lipid A disaccharide → ADP + H+ + Lipid IV(A) | cytosol_0 | 2.7.1.130 | Aeromonas_bestiarum_S12_bc12__testmultiplegenomes.RAST.CDS.1484 | -
UDP 2 3 bis3R 3 hydroxymyristoyl alpha D glucosamine 2 3 bis3R 3 hydroxymyristoyl beta D glucosaminyl 1 phosphate phosphohydrolase | H2O + UDP-2,3-bis(3-hydroxytetradecanoyl)glucosamine → 2 H+ + UMP + Lipid X | cytosol_0 | 3.6.1.54 | Aeromonas_bestiarum_S12_bc12__testmultiplegenomes.RAST.CDS.1555 | -
GTP D glycero alpha D manno heptose 1 phosphate guanylyltransferase | GTP + 1-O-phosphonato-D-glycero-alpha-D-manno-heptopyranose ⇌ PPi + GDP-D-alpha-D-heptose | cytosol_0 | 2.7.7.71 | Aeromonas_bestiarum_S12_bc12__testmultiplegenomes.RAST.CDS.1358 | -
D-glycero-alpha-D-manno-heptose 7-phosphate aldose-ketose-isomerase | Sedoheptulose7-phosphate ⇌ (5R)-5-[(1R)-1-hydroxy-2-(phosphonatooxy)ethyl]-alpha-D-lyxopyranose | cytosol_0 | 5.3.1.28 | Aeromonas_bestiarum_S12_bc12__testmultiplegenomes.RAST.CDS.2766 | -

Genes: Aeromonas_bestiarum_S12_bc12__testmultiplegenomes.RAST.CDS.1484, Aeromonas_bestiarum_S12_bc12__testmultiplegenomes.RAST.CDS.1108, Aeromonas_bestiarum_S12_bc12__testmultiplegenomes.RAST.CDS.481, Aeromonas_bestiarum_S12_bc12__testmultiplegenomes.RAST.CDS.282, Aeromonas_bestiarum_S12_bc12__testmultiplegenomes.RAST.CDS.195, Aeromonas_bestiarum_S12_bc12__testmultiplegenomes.RAST.CDS.3225, Aeromonas_bestiarum_S12_bc12__testmultiplegenomes.RAST.CDS.3228, Aeromonas_bestiarum_S12_bc12__testmultiplegenomes.RAST.CDS.2766, Aeromonas_bestiarum_S12_bc12__testmultiplegenomes.RAST.CDS.375, Aeromonas_bestiarum_S12_bc12__testmultiplegenomes.RAST.CDS.1486, Aeromonas_bestiarum_S12_bc12__testmultiplegenomes.RAST.CDS.2307, Aeromonas_bestiarum_S12_bc12__testmultiplegenomes.RAST.CDS.2306, Aeromonas_bestiarum_S12_bc12__testmultiplegenomes.RAST.CDS.480, Aeromonas_bestiarum_S12_bc12__testmultiplegenomes.RAST.CDS.4333, Aeromonas_bestiarum_S12_bc12__testmultiplegenomes.RAST.CDS.3226, Aeromonas_bestiarum_S12_bc12__testmultiplegenomes.RAST.CDS.2150, Aeromonas_bestiarum_S12_bc12__testmultiplegenomes.RAST.CDS.863, Aeromonas_bestiarum_S12_bc12__testmultiplegenomes.RAST.CDS.864, Aeromonas_bestiarum_S12_bc12__testmultiplegenomes.RAST.CDS.1555, Aeromonas_bestiarum_S12_bc12__testmultiplegenomes.RAST.CDS.13, Aeromonas_bestiarum_S12_bc12__testmultiplegenomes.RAST.CDS.1358, Aeromonas_bestiarum_S12_bc12__testmultiplegenomes.RAST.CDS.4387

Subsystem: Lipopolysaccharide biosynthesis